A KEGG organism pathway
Organism: Pseudomonas lijiangensis (Prokaryotes > Bacteria > other Gammaproteobacteria > Pseudomonas)
Genes are placed on KEGG's reference pathway by orthology. The organism may not use every step.

## Reactions
epsilon-Caprolactone => 6-Hydroxyhexanoic acid. epsilon-Caprolactone + H2O <=> 6-Hydroxyhexanoic acid (R03751, EC 3.1.1.17). Catalysed by gluconolactonase: KQP88_07115, KQP88_12465.
5-Carboxy-2-pentenoyl-CoA => (3S)-3-Hydroxyadipyl-CoA. 5-Carboxy-2-pentenoyl-CoA + H2O <=> (3S)-3-Hydroxyadipyl-CoA (R06942, EC 4.2.1.17). Catalysed by enoyl-CoA hydratase: KQP88_11785; 3-hydroxyacyl-CoA dehydrogenase / enoyl-CoA hydratase / 3-hydroxybutyryl-CoA epimerase / enoyl-CoA isomerase: fadB (KQP88_15140).
(3S)-3-Hydroxyadipyl-CoA => 3-Oxoadipyl-CoA. (3S)-3-Hydroxyadipyl-CoA + NAD+ <=> 3-Oxoadipyl-CoA + NADH + H+ (R06941, EC 1.1.1.35). Catalysed by 3-hydroxyacyl-CoA dehydrogenase / enoyl-CoA hydratase / 3-hydroxybutyryl-CoA epimerase / enoyl-CoA isomerase: fadB.
Cyclohexyl isocyanide => N-Cyclohexylformamide. N-Cyclohexylformamide <=> Cyclohexyl isocyanide + H2O (R05771, EC 4.2.1.103). Catalysed by cyclohexyl-isocyanide hydratase: KQP88_15270.

The pathway described above: Caprolactam degradation - Pseudomonas lijiangensis
KEGG pathway plij00930
Class: Metabolism > Xenobiotics biodegradation and metabolism
